Lysine degradation - Paraburkholderia ginsengisoli
KEGG pathway pgis00310
Organism: Paraburkholderia ginsengisoli (Prokaryotes > Bacteria > Betaproteobacteria > Paraburkholderia)
Projected from a reference pathway through KEGG orthologs, so not all of it need apply to this organism.
Class: Metabolism > Amino acid metabolism

Reactions
- 5-Oxopentanoate <=> Glutarate. 5-Oxopentanoate + NAD+ + H2O <=> Glutarate + NADH + H+ (R02401, EC 1.2.1.20). Catalysed by succinate-semialdehyde dehydrogenase / glutarate-semialdehyde dehydrogenase: I6I06_03670, gabD (I6I06_25400).
- Glutarate => Glutaryl-CoA. Glutarate + Succinyl-CoA <=> Glutaryl-CoA + Succinate (R13035, EC 2.8.3.-). Catalysed by glutaryl-CoA transferase: I6I06_00660.
- Glutaryl-CoA => Crotonoyl-CoA. Glutaryl-CoA + Electron-transferring flavoprotein <=> Crotonoyl-CoA + Reduced electron-transferring flavoprotein + CO2 (R02488, EC 1.3.8.6). Catalysed by glutaryl-CoA dehydrogenase: I6I06_08865.
- Crotonoyl-CoA => (S)-3-Hydroxybutanoyl-CoA. (S)-3-Hydroxybutanoyl-CoA <=> Crotonoyl-CoA + H2O (R03026, EC 4.2.1.17). Catalysed by enoyl-CoA hydratase: I6I06_13975.
- Acetoacetyl-CoA => Acetyl-CoA. 2 Acetyl-CoA <=> CoA + Acetoacetyl-CoA (R00238, EC 2.3.1.16, 2.3.1.9). Catalysed by acetyl-CoA C-acetyltransferase: I6I06_04660, I6I06_04690, I6I06_05460, I6I06_10370, I6I06_17940, I6I06_25855, I6I06_04375.
- L-Lysine <=> D-Lysine (R00460, EC 5.1.1.10). Catalysed by amino-acid racemase: I6I06_01520.
- D-Lysine <=> 6-Amino-2-oxohexanoate (R13034). Catalysed by D-lysine oxidase: I6I06_25590.
- Delta1-Piperideine-2-carboxylate => L-Pipecolate. L-Pipecolate + NADP+ <=> Delta1-Piperideine-2-carboxylate + NADPH + H+ (R02203, EC 1.5.1.1). Catalysed by 1-piperideine-2-carboxylate/1-pyrroline-2-carboxylate reductase [NAD(P)H]: I6I06_21310.
- L-2-Aminoadipate 6-semialdehyde <=> L-2-Aminoadipate (R13037). Catalysed by L-aminoadipate-semialdehyde dehydrogenase: I6I06_18020.
- [Dihydrolipoyllysine-residue succinyltransferase] S-glutaryldihydrolipoyllysine => Glutaryl-CoA. Glutaryl-CoA + Enzyme N6-(dihydrolipoyl)lysine <=> CoA + [Dihydrolipoyllysine-residue succinyltransferase] S-glutaryldihydrolipoyllysine (R02571, EC 2.3.1.61). Catalysed by 2-oxoglutarate dehydrogenase E2 component (dihydrolipoamide succinyltransferase): odhB (I6I06_05610).
- Enzyme N6-(dihydrolipoyl)lysine => Enzyme N6-(lipoyl)lysine. Enzyme N6-(dihydrolipoyl)lysine + NAD+ <=> Enzyme N6-(lipoyl)lysine + NADH + H+ (R07618, EC 1.8.1.4). Catalysed by dihydrolipoyl dehydrogenase: lpdA (I6I06_01575), lpdA (I6I06_05605).
- D-Lysine <=> 6-Amino-2-oxohexanoate. D-Lysine + 2-Oxo acid <=> 6-Amino-2-oxohexanoate + D-Amino acid (R02851, EC 2.6.1.21). Catalysed by D-alanine transaminase: I6I06_10190.
- Delta1-Piperideine-2-carboxylate => L-Pipecolate. L-Pipecolate + NAD+ <=> Delta1-Piperideine-2-carboxylate + NADH + H+ (R02201, EC 1.5.1.1). Catalysed by 1-piperideine-2-carboxylate/1-pyrroline-2-carboxylate reductase [NAD(P)H]: I6I06_21310.
- 4-Trimethylammoniobutanal => 4-Trimethylammoniobutanoate. 4-Trimethylammoniobutanal + NAD+ + H2O <=> 4-Trimethylammoniobutanoate + NADH + H+ (R03283, EC 1.2.1.3). Catalysed by aldehyde dehydrogenase (NAD+): I6I06_07635, I6I06_18545, I6I06_19210.
